CTP biosynthesis via de novo pathway in Trypanosoma theileri

Class: Pyrimidine metabolism. Proteins placed by automatic annotation (unreviewed entries).

Sub-pathway: CTP from UDP
Step 2 of 2: CTP synthase (glutamine hydrolyzing) (EC 6.3.4.2). Genes: TM35_000142390 (A0A1X0NWU9)
  UTP + L-glutamine + ATP + H2O = CTP + L-glutamate + ADP + phosphate + 2 H(+) [RHEA:26426]
